CTP biosynthesis via de novo pathway in Pseudomonas trivialis

Class: Pyrimidine metabolism. Proteins placed by automatic annotation (unreviewed entries).

Sub-pathway: UDP from UMP (UMPK route)
Step 1 of 1: UMP kinase (EC 2.7.4.22). Genes: pyrH (AA957_07745, A0A0H5A8T2)
  UMP + ATP = UDP + ADP [RHEA:24400]

Sub-pathway: CTP from UDP
Step 2 of 2: CTP synthase (glutamine hydrolyzing) (EC 6.3.4.2). Genes: AA957_20885 (A0A0H5AFU1)
  UTP + L-glutamine + ATP + H2O = CTP + L-glutamate + ADP + phosphate + 2 H(+) [RHEA:26426]
Step 2 of 2: CTP synthase (glutamine hydrolyzing) (EC 6.3.4.2). Genes: pyrG (AA957_07665, A0A0H5A4R1)
  UTP + L-glutamine + ATP + H2O = CTP + L-glutamate + ADP + phosphate + 2 H(+) [RHEA:26426]
  UTP + NH4(+) + ATP = CTP + ADP + phosphate + 2 H(+) [RHEA:16597]
  L-glutamine + H2O = L-glutamate + NH4(+) [RHEA:15889]
